# Enzyme classification > EC_1 oxidoreductases > EC_1.1 oxidoreductase acting on CH-OH group of donor

Organism: Capsicum annuum
Source: MapMan bin assignment (PLAZA 5.0)

Genes assigned to this bin (125):
- CAN.G1008.48
- CAN.G1034.28
- CAN.G1057.16
- CAN.G1089.14
- CAN.G1139.4
- CAN.G1202.11
- CAN.G1215.3
- CAN.G1226.18
- CAN.G1249.11
- CAN.G1249.12
- CAN.G128.152
- CAN.G128.153
- CAN.G1292.2
- CAN.G1330.11
- CAN.G134.103
- CAN.G134.237
- CAN.G1355.9
- CAN.G1382.1
- CAN.G1382.2
- CAN.G1382.3
- CAN.G141.15
- CAN.G1422.8
- CAN.G1437.18
- CAN.G1437.19
- CAN.G1437.20
- CAN.G1437.21
- CAN.G15214.1
- CAN.G159.10
- CAN.G162.101
- CAN.G1681.6
- CAN.G1813.1
- CAN.G182.14
- CAN.G1829.2
- CAN.G1829.3
- CAN.G1829.4
- CAN.G1829.5
- CAN.G1829.6
- CAN.G1829.7
- CAN.G1829.9
- CAN.G1834.10
- CAN.G206.6
- CAN.G209.10
- CAN.G222.134
- CAN.G222.173
- CAN.G229.1
- CAN.G229.3
- CAN.G2457.2
- CAN.G264.21
- CAN.G280.23
- CAN.G289.22
- CAN.G298.59
- CAN.G308.44
- CAN.G308.45
- CAN.G319.7
- CAN.G337.45
- CAN.G378.7
- CAN.G39.1
- CAN.G39.33
- CAN.G39.34
- CAN.G390.36
- CAN.G424.42
- CAN.G424.44
- CAN.G424.47
- CAN.G424.48
- CAN.G424.49
- CAN.G424.50
- CAN.G424.51
- CAN.G424.52
- CAN.G424.53
- CAN.G424.54
- CAN.G424.55
- CAN.G424.56
- CAN.G424.57
- CAN.G424.58
- CAN.G424.72
- CAN.G467.23
- CAN.G467.24
- CAN.G467.25
- CAN.G48.35
- CAN.G48.36
- CAN.G481.42
- CAN.G502.31
- CAN.G51.7
- CAN.G537.8
- CAN.G554.11
- CAN.G590.3
- CAN.G592.2
- CAN.G608.15
- CAN.G637.27
- CAN.G660.48
- CAN.G660.50
- CAN.G674.25
- CAN.G681.16
- CAN.G681.17
- CAN.G755.7
- CAN.G771.67
- CAN.G771.69
- CAN.G771.70
- CAN.G771.71
- CAN.G78.21
- CAN.G78.24
- CAN.G78.25
- CAN.G78.26
- CAN.G79.10
- CAN.G79.12
- CAN.G79.13
- CAN.G79.14
- CAN.G79.2
- CAN.G79.3
- CAN.G79.4
- CAN.G79.5
- CAN.G79.8
- CAN.G79.9
- CAN.G793.39
- CAN.G794.4
- CAN.G843.50
- CAN.G862.36
- CAN.G862.37
- CAN.G862.41
- CAN.G868.13
- CAN.G92.4
- CAN.G954.11
- CAN.G954.14
- CAN.G973.1
- CAN.G996.1

Identifier: 50.1.1
Parent bin: Enzyme classification > EC_1 oxidoreductases
